Protein homeostasis > ubiquitin-proteasome system > membrane-associated protein degradation > chloroplast-associated protein degradation (CHLORAD)
Solanum tuberosum, MapMan bin assignment (PLAZA 5.0)

Identifier: 19.2.4.3
Parent bin: Protein homeostasis > ubiquitin-proteasome system > membrane-associated protein degradation
Child terms with annotated genes: Protein homeostasis > ubiquitin-proteasome system > membrane-associated protein degradation > chloroplast-associated protein degradation (CHLORAD) > E3 ubiquitin protein ligase (SP1) (1); Protein homeostasis > ubiquitin-proteasome system > membrane-associated protein degradation > chloroplast-associated protein degradation (CHLORAD) > protein retrotranslocase (SP2) (1)

Protein homeostasis > ubiquitin-proteasome system > membrane-associated protein degradation > chloroplast-associated protein degradation (CHLORAD) > E3 ubiquitin protein ligase (SP1) (1):
LOC102601282

Protein homeostasis > ubiquitin-proteasome system > membrane-associated protein degradation > chloroplast-associated protein degradation (CHLORAD) > protein retrotranslocase (SP2) (1):
- LOC102580015 (outer envelope protein 80, chloroplastic)
